# Pantothenate and CoA biosynthesis - Bos indicus (zebu cattle)
KEGG pathway biu00770
Organism: Bos indicus (zebu cattle) (Eukaryotes > Animals > Mammals > Artiodactyla)
Derived from the reference map by orthology, which does not show that the pathway is active here.
Class: Metabolism > Metabolism of cofactors and vitamins

Coenzyme A biosynthesis, pantothenate => CoA (module M00120, complete in this genome)
Step 1: Pantothenate => D-4'-Phosphopantothenate. ATP + Pantothenate <=> ADP + D-4'-Phosphopantothenate (R03018, EC 2.7.1.33). Catalysed by type II pantothenate kinase: PANK1 (109553047), PANK2 (109567184), PANK3 (109574885).
Step 2: D-4'-Phosphopantothenate => (R)-4'-Phosphopantothenoyl-L-cysteine. ATP + D-4'-Phosphopantothenate + L-Cysteine <=> AMP + Diphosphate + (R)-4'-Phosphopantothenoyl-L-cysteine (R04230, EC 6.3.2.51). Catalysed by phosphopantothenate---cysteine ligase (ATP): PPCS (109556430).
Step 3: (R)-4'-Phosphopantothenoyl-L-cysteine => Pantetheine 4'-phosphate. (R)-4'-Phosphopantothenoyl-L-cysteine <=> Pantetheine 4'-phosphate + CO2 (R03269, EC 4.1.1.36). Catalysed by phosphopantothenoylcysteine decarboxylase: PPCDC (109575624).
Step 4: Pantetheine 4'-phosphate <=> Dephospho-CoA. ATP + Pantetheine 4'-phosphate <=> Diphosphate + Dephospho-CoA (R03035, EC 2.7.7.3). Catalysed by phosphopantetheine adenylyltransferase / dephospho-CoA kinase: 109553164, COASY (109574082).
Step 5: Dephospho-CoA => CoA. ATP + Dephospho-CoA <=> ADP + CoA (R00130, EC 2.7.1.24). Catalysed by phosphopantetheine adenylyltransferase / dephospho-CoA kinase: 109553164, COASY.

Pyrimidine degradation, uracil => beta-alanine, thymine => 3-aminoisobutanoate (module M00046, complete in this genome)
Step 1: Uracil <=> 5,6-Dihydrouracil. 5,6-Dihydrouracil + NADP+ <=> Uracil + NADPH + H+ (R00978, EC 1.3.1.2). Catalysed by dihydropyrimidine dehydrogenase (NADP+): DPYD (109556033).
Step 2: 5,6-Dihydrouracil => 3-Ureidopropionate. 5,6-Dihydrouracil + H2O <=> 3-Ureidopropionate (R02269, EC 3.5.2.2). Catalysed by dihydropyrimidinase: DPYS (109568575).
Step 3: 3-Ureidopropionate => beta-Alanine. 3-Ureidopropionate + H2O <=> beta-Alanine + CO2 + Ammonia (R00905, EC 3.5.1.6). Catalysed by beta-ureidopropionase: UPB1 (109571255).
Step 4: New starting compound: Thymine => (R)-5,6-Dihydrothymine. (R)-5,6-Dihydrothymine + NADP+ <=> Thymine + NADPH + H+ (R01415, EC 1.3.1.2). Catalysed by dihydropyrimidine dehydrogenase (NADP+): DPYD.
Step 5: (R)-5,6-Dihydrothymine => (R)-3-Ureidoisobutyrate. (R)-5,6-Dihydrothymine + H2O <=> (R)-3-Ureidoisobutyrate (R03055, EC 3.5.2.2). Catalysed by dihydropyrimidinase: DPYS.
Step 6: (R)-3-Ureidoisobutyrate => (R)-3-Amino-2-methylpropanoate. (R)-3-Ureidoisobutyrate + H2O <=> (R)-3-Amino-2-methylpropanoate + CO2 + Ammonia (R04666, EC 3.5.1.6). Catalysed by beta-ureidopropionase: UPB1.

Further reactions
* L-Valine <=> 3-Methyl-2-oxobutanoic acid. L-Valine + 2-Oxoglutarate <=> 3-Methyl-2-oxobutanoic acid + L-Glutamate (R01214, EC 2.6.1.42). Catalysed by branched-chain amino acid aminotransferase: BCAT1 (109559586), BCAT2 (109572623).
* L-Aspartate => beta-Alanine. L-Aspartate <=> beta-Alanine + CO2 (R00489, EC 4.1.1.11). Catalysed by sulfinoalanine decarboxylase / aspartate 1-decarboxylase: CSAD (109559045), GADL1 (109576208).
* 3-Aminopropanal => beta-Alanine. 3-Aminopropanal + NAD+ + H2O <=> beta-Alanine + NADH + H+ (R00904, EC 1.2.1.3). Catalysed by aldehyde dehydrogenase (NAD+): ALDH1B1 (109563056), ALDH2 (109571183), ALDH3A2 (109573685).
* Pantetheine 4'-phosphate <=> Dephospho-CoA. Dephospho-CoA + H2O <=> Pantetheine 4'-phosphate + AMP (R03036, EC 3.6.1.9). Catalysed by ectonucleotide pyrophosphatase/phosphodiesterase family member 1/3: ENPP1 (109563537), ENPP3 (109563949).
* CoA + Apo-[acyl-carrier protein] => Acyl-carrier protein + Adenosine 3',5'-bisphosphate. CoA + Apo-[acyl-carrier protein] <=> Adenosine 3',5'-bisphosphate + Acyl-carrier protein (R01625, EC 2.7.8.-). Catalysed by 4'-phosphopantetheinyl transferase: AASDHPPT (109569732).
* Pantetheine => Pantetheine 4'-phosphate. ATP + Pantetheine <=> ADP + Pantetheine 4'-phosphate (R02971, EC 2.7.1.33). Catalysed by type II pantothenate kinase: PANK1, PANK2, PANK3.
* Pantetheine => Pantothenate. Pantetheine + H2O <=> Pantothenate + Cysteamine (R02973, EC 3.5.1.92). Catalysed by pantetheine hydrolase: VNN1 (109563954), VNN2 (109563957).
* N-((R)-Pantothenoyl)-L-cysteine => (R)-4'-Phosphopantothenoyl-L-cysteine. ATP + N-((R)-Pantothenoyl)-L-cysteine <=> ADP + (R)-4'-Phosphopantothenoyl-L-cysteine (R04391, EC 2.7.1.33). Catalysed by type II pantothenate kinase: PANK1, PANK2, PANK3.

Modules complete in this genome
* Pyrimidine degradation, uracil => beta-alanine, thymine => 3-aminoisobutanoate (M00046)
* Coenzyme A biosynthesis, pantothenate => CoA (M00120)
